L-lysine degradation via saccharopine pathway in Cochleicola gelatinilyticus

Class: Amino-acid degradation. Proteins placed by automatic annotation (unreviewed entries).

Sub-pathway: glutaryl-CoA from L-lysine
Step 6 of 6: dihydrolipoyllysine-residue succinyltransferase (EC 2.3.1.61). Genes: ULVI_07045 (A0A167JAF1)
  N(6)-[(R)-dihydrolipoyl]-L-lysyl-[protein] + succinyl-CoA = N(6)-[(R)-S(8)-succinyldihydrolipoyl]-L-lysyl-[protein] + CoA [RHEA:15213]
